Organism: Calamus simplicifolius
Source: MapMan bin assignment (PLAZA 5.0)

Synthase (3):
CALSI_Maker00010168, CALSI_Maker00019499, CALSI_Maker00031164

MapMan bin: Cell wall organisation > hemicellulose > mixed-linked glucan
Identifier: 21.2.4
Parent bin: Cell wall organisation > hemicellulose
Child terms with annotated genes: Cell wall organisation > hemicellulose > mixed-linked glucan > D-glucan synthase (CSLH) (3)
